Organism: Vagococcus humatus. Proteins placed by automatic annotation (unreviewed entries).

Sub-pathway: 7,8-dihydroneopterin triphosphate from GTP
Step 1 of 1: GTP cyclohydrolase I (EC 3.5.4.16). Genes: folE (C7P63_06435, A0A3S0ADQ5)
  GTP + H2O = 7,8-dihydroneopterin 3'-triphosphate + formate + H(+) [RHEA:17473]

Pathway: 7,8-dihydroneopterin triphosphate biosynthesis (cofactor biosynthesis) in Vagococcus humatus.
